Diabetic cardiomyopathy - Rhinolophus hipposideros (lesser horseshoe bat)
KEGG pathway rhii05415
Organism: Rhinolophus hipposideros (lesser horseshoe bat) (Eukaryotes > Animals > Mammals > Chiroptera)
The steps and any description are KEGG's general ones. This genome's genes are matched to them by orthology.
Only part of this genome's gene assignments is listed here.
Class: Human Diseases > Cardiovascular disease

[Interactions and regulation (reference wiring, genes placed by orthology)]
UDP-N-acetyl-alpha-D-glucosamine activates CAMK2A group (CAMK2A, CAMK2G, CAMK2D, CAMK2B) and TNNI3.
CAMK2A group activates RYR2.
PRKCB indirectly activates NFKB1/RELA.
NFKB1/RELA induces expression of MMP2 and TGFB1/TGFB2/TGFB3.
[Protein]-N(epsilon)-(carboxymethyl)lysine/[Protein]-N(epsilon)-(carboxyethyl)lysine/[Protein]-pyrraline indirectly activates NFKB1/RELA.
Hydrogen peroxide/Superoxide indirectly activates NFKB1/RELA.
AGTR1 indirectly activates the complex of CYBB + CYBA + NCF2 + RAC2.
PTEN inhibits Phosphatidylinositol-3,4,5-trisphosphate by dephosphorylation.
Phosphatidylinositol-3,4,5-trisphosphate activates AKT2/AKT3/AKT1.
AKT2/AKT3/AKT1 indirectly activates MTOR.
AKT2/AKT3/AKT1 activates TBC1D4 by phosphorylation.
AKT2/AKT3/AKT1 has lost its interaction with GSK3B.
N-Acylsphingosine activates PRKCA/PRKCD and PTPA.
PRKCA/PRKCD inhibits IRS1 by phosphorylation.
IRS1 has lost its interaction with PIK3CA group (PIK3CA, PIK3CD, PIK3CB, PIK3R1, PIK3R2, LOC308500685).
PIK3CA group has lost its interaction with Phosphatidylinositol-3,4,5-trisphosphate.
Hydrogen peroxide activates VDAC2 group (VDAC2, VDAC3, SLC25A6, SLC25A5, SLC25A4, SLC25A31, LOC308503484, LOC308494782, LOC308509224, LOC308494791, LOC308498553).
Hydrogen peroxide/Superoxide indirectly activates PRKCA/PRKCB/PRKCG.
ACE/LOC308488090 activates Angiotensin II.
Angiotensin II activates AGTR1.
AGTR1 indirectly activates PLCB4 group (PLCB4, PLCB1, PLCB2, PLCB3).
D-Glucose indirectly activates PRKCB.
PRKCB indirectly activates TGFB1/TGFB2/TGFB3 and MMP2.
Diacylglycerol activates PLCB4 group and PRKCB.
SMAD2/SMAD3 induces expression of TGFB1/TGFB2/TGFB3 and MMP2.
GSR has lost its interaction with Glutathione.

[Genes]
LOC308501061 (308501061): pyruvate dehydrogenase E1 component subunit beta [K00162; EC 1.2.4.1]
PDHB (308507266): pyruvate dehydrogenase E1 component subunit beta [K00162; EC 1.2.4.1]
SDHC (308487530): succinate dehydrogenase (ubiquinone) cytochrome b560 subunit [K00236]
GSR (308496663): glutathione reductase (NADPH) [K00383; EC 1.8.1.7]
UQCRC2 (308493821): ubiquinol-cytochrome c reductase core subunit 2 [K00415]
UQCRH (308501427): ubiquinol-cytochrome c reductase subunit 6 [K00416]
UQCRQ (308491396): ubiquinol-cytochrome c reductase subunit 8 [K00418]
UQCR10 (308492454): ubiquinol-cytochrome c reductase subunit 9 [K00419]
PIK3CA (308489018): phosphatidylinositol-4,5-bisphosphate 3-kinase catalytic subunit alpha/beta/delta [K00922; EC 2.7.1.153]
PIK3CD (308501275): phosphatidylinositol-4,5-bisphosphate 3-kinase catalytic subunit alpha/beta/delta [K00922; EC 2.7.1.153]
PIK3CB (308507213): phosphatidylinositol-4,5-bisphosphate 3-kinase catalytic subunit alpha/beta/delta [K00922; EC 2.7.1.153]
PTEN (308508443): phosphatidylinositol-3,4,5-trisphosphate 3-phosphatase and dual-specificity protein phosphatase PTEN [K01110; EC 3.1.3.16, 3.1.3.48, 3.1.3.67]
ACE (308488089): peptidyl-dipeptidase A [K01283; EC 3.4.15.1]
LOC308488090 (308488090): peptidyl-dipeptidase A [K01283; EC 3.4.15.1]
MMP2 (308489379): matrix metalloproteinase-2 (gelatinase A) [K01398; EC 3.4.24.24]
ATP5PB (308487113): F-type H+-transporting ATPase subunit b [K02127]
ATP5F1A (308510039): F-type H+-transporting ATPase subunit alpha [K02132]
ATP5F1B (308502276): F-type H+-transporting ATPase subunit beta [K02133; EC 7.1.2.2]
ATP5F1E (308491257): F-type H+-transporting ATPase subunit epsilon [K02135]
LOC308494196 (308494196): F-type H+-transporting ATPase subunit gamma [K02136]
ATP5F1C (308499775): F-type H+-transporting ATPase subunit gamma [K02136]
LOC308506046 (308506046): F-type H+-transporting ATPase subunit gamma [K02136]
LOC308487347 (308487347): F-type H+-transporting ATPase subunit d [K02138]
ATP5PD (308488038): F-type H+-transporting ATPase subunit d [K02138]
LOC308494871 (308494871): F-type H+-transporting ATPase subunit d [K02138]
COX4I1 (308489774): cytochrome c oxidase subunit 4 [K02263]
COX4I2 (308490921): cytochrome c oxidase subunit 4 [K02263]
COX5A (308498461): cytochrome c oxidase subunit 5a [K02264]
COX6A1 (308492442): cytochrome c oxidase subunit 6a [K02266]
COX6A2 (308493805): cytochrome c oxidase subunit 6a [K02266]
COX6B2 (308489618): cytochrome c oxidase subunit 6b [K02267]
COX6B1 (308489782): cytochrome c oxidase subunit 6b [K02267]
LOC308495300 (308495300): cytochrome c oxidase subunit 6b [K02267]
LOC308498971 (308498971): cytochrome c oxidase subunit 6b [K02267]
LOC308492909 (308492909): cytochrome c oxidase subunit 6c [K02268]
LOC308496936 (308496936): cytochrome c oxidase subunit 6c [K02268]
LOC308501385 (308501385): cytochrome c oxidase subunit 6c [K02268]
COX6C (308506839): cytochrome c oxidase subunit 6c [K02268]
LOC308507427 (308507427): cytochrome c oxidase subunit 6c [K02268]
LOC308507486 (308507486): cytochrome c oxidase subunit 6c [K02268]
LOC308509489 (308509489): cytochrome c oxidase subunit 6c [K02268]
COX7A2 (308490507): cytochrome c oxidase subunit 7a [K02270]
COX7A1 (308490617): cytochrome c oxidase subunit 7a [K02270]
LOC308501816 (308501816): cytochrome c oxidase subunit 7a [K02270]
LOC308503697 (308503697): cytochrome c oxidase subunit 7a [K02270]
COX7A2L (308505964): cytochrome c oxidase subunit 7a [K02270]
LOC308494910 (308494910): cytochrome c oxidase subunit 7b [K02271]
COX7B (308495361): cytochrome c oxidase subunit 7b [K02271]
COX7B2 (308499570): cytochrome c oxidase subunit 7b [K02271]
LOC308508311 (308508311): cytochrome c oxidase subunit 7b [K02271]
LOC308509971 (308509971): cytochrome c oxidase subunit 7b [K02271]
LOC308494726 (308494726): cytochrome c oxidase subunit 7c [K02272]
LOC308496792 (308496792): cytochrome c oxidase subunit 7c [K02272]
LOC308497633 (308497633): cytochrome c oxidase subunit 7c [K02272]
COX7C (308499825): cytochrome c oxidase subunit 7c [K02272]
LOC308499850 (308499850): cytochrome c oxidase subunit 8 [K02273]
COX8A (308504281): cytochrome c oxidase subunit 8 [K02273]
NFKB1 (308496654): nuclear factor NF-kappa-B p105 subunit [K02580]
PIK3R1 (308499960): phosphoinositide-3-kinase regulatory subunit alpha/beta/delta [K02649]
LOC308500685 (308500685): phosphoinositide-3-kinase regulatory subunit alpha/beta/delta [K02649]
PIK3R2 (308509166): phosphoinositide-3-kinase regulatory subunit alpha/beta/delta [K02649]
PRKCA (308488212): classical protein kinase C alpha type [K02677; EC 2.7.11.13]
GSK3B (308504421): glycogen synthase kinase 3 beta [K03083; EC 2.7.11.26]
NDUFS8 (308503144): NADH dehydrogenase (ubiquinone) Fe-S protein 8 [K03941; EC 7.1.1.2]
NDUFV1 (308503997): NADH dehydrogenase (ubiquinone) flavoprotein 1 [K03942; EC 7.1.1.2]
NDUFV2 (308510095): NADH dehydrogenase (ubiquinone) flavoprotein 2 [K03943; EC 7.1.1.2]
NDUFV3 (308509934): NADH dehydrogenase (ubiquinone) flavoprotein 3 [K03944]
NDUFA2 (308491698): NADH dehydrogenase (ubiquinone) 1 alpha subcomplex subunit 2 [K03946]
NDUFA3 (308489475): NADH dehydrogenase (ubiquinone) 1 alpha subcomplex subunit 3 [K03947]
NDUFA8 (308505206): NADH dehydrogenase (ubiquinone) 1 alpha subcomplex subunit 8 [K03952]
NDUFA9 (308502102): NADH dehydrogenase (ubiquinone) 1 alpha subcomplex subunit 9 [K03953]
NDUFAB1 (308493697): NADH dehydrogenase (ubiquinone) 1 alpha/beta subcomplex 1, acyl-carrier protein [K03955]
NDUFB2 (308493017): NADH dehydrogenase (ubiquinone) 1 beta subcomplex subunit 2 [K03958]
NDUFB3 (308499077): NADH dehydrogenase (ubiquinone) 1 beta subcomplex subunit 3 [K03959]
NDUFB5 (308487027): NADH dehydrogenase (ubiquinone) 1 beta subcomplex subunit 5 [K03961]
NDUFB8 (308508148): NADH dehydrogenase (ubiquinone) 1 beta subcomplex subunit 8 [K03964]
NDUFB10 (308493884): NADH dehydrogenase (ubiquinone) 1 beta subcomplex subunit 10 [K03966]
AGTR1 (308503779): angiotensin II receptor type 1 [K04166]
MAPK9 (308491899): mitogen-activated protein kinase 8/9/10 (c-Jun N-terminal kinase) [K04440; EC 2.7.11.24]
MAPK10 (308493796): mitogen-activated protein kinase 8/9/10 (c-Jun N-terminal kinase) [K04440; EC 2.7.11.24]
MAPK8 (308508380): mitogen-activated protein kinase 8/9/10 (c-Jun N-terminal kinase) [K04440; EC 2.7.11.24]
MAPK13 (308495952): p38 MAP kinase [K04441; EC 2.7.11.24]
MAPK14 (308495953): p38 MAP kinase [K04441; EC 2.7.11.24]
MAPK12 (308501737): p38 MAP kinase [K04441; EC 2.7.11.24]
AKT2 (308490466): RAC serine/threonine-protein kinase [K04456; EC 2.7.11.1]
AKT3 (308493304): RAC serine/threonine-protein kinase [K04456; EC 2.7.11.1]
AKT1 (308497689): RAC serine/threonine-protein kinase [K04456; EC 2.7.11.1]
SMAD2 (308510009): mothers against decapentaplegic homolog 2 [K04500]
CAMK2A (308491482): calcium/calmodulin-dependent protein kinase (CaM kinase) II [K04515; EC 2.7.11.17]
CAMK2G (308507873): calcium/calmodulin-dependent protein kinase (CaM kinase) II [K04515; EC 2.7.11.17]
CAMK2D (308509327): calcium/calmodulin-dependent protein kinase (CaM kinase) II [K04515; EC 2.7.11.17]
CAMK2B (308510569): calcium/calmodulin-dependent protein kinase (CaM kinase) II [K04515; EC 2.7.11.17]
INS (308504017): insulin [K04526]
RELA (308504232): transcription factor p65 [K04735]
RYR2 (308493173): ryanodine receptor 2 [K04962]
ATP2A3 (308488544): P-type Ca2+ transporter type 2A [K05853; EC 7.2.2.10]
ATP2A2 (308492155): P-type Ca2+ transporter type 2A [K05853; EC 7.2.2.10]
ATP2A1 (308493774): P-type Ca2+ transporter type 2A [K05853; EC 7.2.2.10]
PLCB4 (308490811): phosphatidylinositol phospholipase C, beta [K05858; EC 3.1.4.11]
PLCB1 (308491341): phosphatidylinositol phospholipase C, beta [K05858; EC 3.1.4.11]
PLCB2 (308497538): phosphatidylinositol phospholipase C, beta [K05858; EC 3.1.4.11]
PLCB3 (308504243): phosphatidylinositol phospholipase C, beta [K05858; EC 3.1.4.11]
LOC308503484 (308503484): voltage-dependent anion channel protein 1 [K05862]
LOC308494791 (308494791): solute carrier family 25 (mitochondrial adenine nucleotide translocator), member 4/5/6/31 [K05863]
SLC25A6 (308495378): solute carrier family 25 (mitochondrial adenine nucleotide translocator), member 4/5/6/31 [K05863]
SLC25A5 (308495574): solute carrier family 25 (mitochondrial adenine nucleotide translocator), member 4/5/6/31 [K05863]
SLC25A4 (308497002): solute carrier family 25 (mitochondrial adenine nucleotide translocator), member 4/5/6/31 [K05863]
LOC308498553 (308498553): solute carrier family 25 (mitochondrial adenine nucleotide translocator), member 4/5/6/31 [K05863]
SLC25A31 (308508740): solute carrier family 25 (mitochondrial adenine nucleotide translocator), member 4/5/6/31 [K05863]
PRKCD (308507757): novel protein kinase C delta type [K06068; EC 2.7.11.13]
CD36 (308510144): CD36 antigen [K06259]
SLC2A4 (308489084): MFS transporter, SP family, solute carrier family 2 (facilitated glucose transporter), member 4 [K07191]
MTOR (308501156): serine/threonine-protein kinase mTOR [K07203; EC 2.7.11.1]
SLC2A1 (308500446): MFS transporter, SP family, solute carrier family 2 (facilitated glucose transporter), member 1 [K07299]
RAC2 (308502058): Ras-related C3 botulinum toxin substrate 2 [K07860]
CYBA (308489597): cytochrome b-245, alpha polypeptide [K08009]
NCF2 (308487912): neutrophil cytosolic factor 2 [K08010]
CPT2 (308501096): carnitine O-palmitoyltransferase 2 [K08766; EC 2.3.1.21]
NDUFB11 (308494244): NADH dehydrogenase (ubiquinone) 1 beta subcomplex subunit 11 [K11351]
NDUFA12 (308502868): NADH dehydrogenase (ubiquinone) 1 alpha subcomplex subunit 12 [K11352]
LOC308492003 (308492003): NADH dehydrogenase (ubiquinone) 1 alpha subcomplex subunit 13 [K11353]
NDUFA13 (308508736): NADH dehydrogenase (ubiquinone) 1 alpha subcomplex subunit 13 [K11353]
TNNI3 (308489415): troponin I, cardiac muscle [K12044]
TGFB1 (308490146): transforming growth factor beta-1 [K13375]
TGFB2 (308493298): transforming growth factor beta-2 [K13376]
TGFB3 (308497375): transforming growth factor beta-3 [K13377]
LOC308494782 (308494782): voltage-dependent anion channel protein 2 [K15040]
VDAC2 (308508437): voltage-dependent anion channel protein 2 [K15040]
VDAC3 (308497015): voltage-dependent anion channel protein 3 [K15041]
LOC308509224 (308509224): voltage-dependent anion channel protein 3 [K15041]
IRS1 (308499154): insulin receptor substrate 1 [K16172]
PTPA (308505392): serine/threonine-protein phosphatase 2A activator [K17605]
TBC1D4 (308496382): TBC1 domain family member 4 [K17902]
CPT1B (308502866): carnitine O-palmitoyltransferase 1, muscle isoform [K19523; EC 2.3.1.21]
PRKCB (308493456): classical protein kinase C beta type [K19662; EC 2.7.11.13]
PRKCG (308490169): classical protein kinase C gamma type [K19663; EC 2.7.11.13]
CYBB (308494742): NADPH oxidase 2 [K21421; EC 1.-.-.-]
SMAD3 (308497140): mothers against decapentaplegic homolog 3 [K23605]
